Organism: Sequoiadendron giganteum
Source: MapMan bin assignment (PLAZA 5.0)

Genes assigned to this bin (3):
- SEGI_09605
- SEGI_24417
- SEGI_29602

MapMan bin: RNA processing > RNA modification > dihydrouridylation > tRNA dihydrouridine synthase
Identifier: 16.5.4.1
Parent bin: RNA processing > RNA modification > dihydrouridylation
